Organism: Phormidium nigroviride PCC 7112. Proteins placed by automatic annotation (unreviewed entries).

Sub-pathway: L-glutamate 5-semialdehyde from L-glutamate
Step 1 of 2: glutamate 5-kinase (EC 2.7.2.11). Genes: proB (Osc7112_0811, K9VDR1)
  L-glutamate + ATP = L-glutamyl 5-phosphate + ADP [RHEA:14877]
Step 2 of 2: glutamate-5-semialdehyde dehydrogenase (EC 1.2.1.41). Genes: proA (Osc7112_1493, K9VET8), proA (Osc7112_5024, K9VPX7)
  L-glutamate 5-semialdehyde + phosphate + NADP(+) = L-glutamyl 5-phosphate + NADPH + H(+) [RHEA:19541]

Sub-pathway: L-proline from L-glutamate 5-semialdehyde
Step 1 of 1: pyrroline-5-carboxylate reductase (EC 1.5.1.2). Genes: proC (Osc7112_4971, K9VP25)
  L-proline + NADP(+) = (S)-1-pyrroline-5-carboxylate + NADPH + 2 H(+) [RHEA:14109]
  L-proline + NAD(+) = (S)-1-pyrroline-5-carboxylate + NADH + 2 H(+) [RHEA:14105]

Pathway: L-proline biosynthesis (amino-acid biosynthesis) in Phormidium nigroviride PCC 7112.
